EMBL GEMs Sphingomonas mali NBRC 15500: Exchange and demand reactions
Organism: Sphingomonas mali NBRC 15500
172 reactions.

Boundary reactions, extracellular space, both ways: D-Glucose; H2O; H+; 2-Phosphoglycolate; 3,4-Dihydroxybenzoate; L-Leucine; 3 Hydroxyphenylacetic acid; 3-Methylbutanoic acid; L-alanine-D-glutamate-meso-2,6-diaminoheptanedioate; 4-Hydroxybenzaldehyde; 4-Hydroxybenzoate; Chloride; Dextrin; L-Arabinose; Acetaldehyde; N-Acetyl-D-glucosamine; Acetate; Phosphate; Adenosine; Ammonium; L-Malate; D-Alanyl-D-alanine; D-Alanine; L-Arginine; N-Acetyl-D-glucosamine(anhydrous)N-Acetylmuramic acid; D Arabinose; Fe3+; L-Lysine; Ornithine; L-Aspartate; Arsenite; Arsenate; Potassium; L-Proline; Cellobiose; Methanol; Butanesulfonate; Butyrate (n-C4:0); Benzyl alcohol; Benzoate; Calcium; Catechol; Cellulose (n=4 repeating units); Choline sulfate; Citrate; Magnesium; Mn2+; Co2+; Zinc; Succinate; Formate; Oxalate; CO2; Coenzyme A; Coniferol; Cu2+; O2; L-Cystathionine; L-Glutamate; Cytidine; Deoxyadenosine; Decanoate (n-C10:0); Deoxycytidine; D-Lactate; Dimethyl sulfide; Dimethyl sulfoxide; Deoxyuridine; Celluose (n=500 repeating units, beta-1,4 glc); D-Galacturonate; Ethanolamine; Ethanesulfonate; Ethanol; H2; Fe2+; Enterochelin; Folate; D-Fructose; L-Fucose; Fumarate; D-Galactose; L-Galactonate; D-Galactonate; Galactomannan(n=4 repeat units mannose, alpha-1,4 man); Galactomannan (n=600 repeat units mannose, alpha-1,4 man); Galactomannan(n=6 repeat units mannose, alpha-1,4 man); Reduced glutathione; D-Gluconate; Glucomannan (n=4 repeat units, glc beta-1,4 man); Glucomannan (n=600 repeat units, glc beta-1,4 man); Glucomannan (n=6 repeat units, glc beta-1,4 man); D-Glucarate; D-Glucuronate; Beta-1,3/1,4-glucan (Barley, n=1500, Glc beta1->3,4 Glc); Beta-1,3/1,4-glucan (Barley, n=6, Glc beta1->3,4 Glc); Beta-1,3/1,4-glucan (Barley, n=4, Glc beta1->3,4 Glc); D-Glyceraldehyde; Glycine betaine; Glycerol; Oxidized glutathione; Hydrogen peroxide; Guanine; Carbonic acid; Hydrogen sulfide; 3-hydroxycinnamic acid; Hexanesulfonate; 4-Hydroxyphenylacetate; 3-(3-hydroxy-phenyl)propionate; Hypoxanthine; Taurine; Isobutyrate; Isocitrate; Indole 3 acetaldehyde; L-Isoleucine; Indole; Myo-Inositol; Isethionic acid; Alpha L Arabinan; Lactose; L-Lactate; Laminaribiose; D-Malate; Maltoheptaose; Mannotetraose; Melibiose; Myo-Inositol hexakisphosphate; Molybdate; Undecaprenyl diphosphate; Methanesulfonate; Nitrous oxide; NMN; Nitrite; Nitrate; Nitric oxide; Uridine; Oxaloacetate; Undecaprenyl diphosphate galactose-rhamnose-mannose-abequose-acetyl; Octanoate (n-C8:0); Orotate; Phenylacetic acid; Phthiocerol dimycocerosate A (Mtb); L-Prolinylglycine; P-methyltoluene; Pyruvate; Quinate; Sulfate; L-Valine; Raffinose; Spermidine; Urea; D-Ribose.

Boundary reactions, extracellular space, both ways: Salmochelin-S4-Fe-III; Salmochelin-S4; D-Sorbitol; Shikimate; Sulfite; Sulfur; L-tartrate; Thymidine; Thymine; Trehalose; Thiosulfate; Undecaprenyl phosphate; Vanillin; Vanillate; Xanthosine.

Boundary reactions, cytosol, leaves the system: 2-Octaprenyl-6-hydroxyphenol; 4-Hydroxy-benzyl alcohol; 5'-deoxyribose; Bis-molybdopterin guanine dinucleotide; Heme O; Lipoate (protein bound); Siroheme.